# beta-Alanine metabolism - Pediculus humanus corporis (human body louse)
KEGG pathway phu00410
Organism: Pediculus humanus corporis (human body louse) (Eukaryotes > Animals > Insects > other Insecta)
The steps and any description are KEGG's general ones. This genome's genes are matched to them by orthology.
Class: Metabolism > Metabolism of other amino acids

Pyrimidine degradation, uracil => beta-alanine, thymine => 3-aminoisobutanoate (module M00046, complete in this genome):
(1) Uracil <=> 5,6-Dihydrouracil. 5,6-Dihydrouracil + NADP+ <=> Uracil + NADPH + H+ (R00978, EC 1.3.1.2). Catalysed by dihydropyrimidine dehydrogenase (NADP+): Phum_PHUM424200.
(2) 5,6-Dihydrouracil <=> 3-Ureidopropionate. 5,6-Dihydrouracil + H2O <=> 3-Ureidopropionate (R02269, EC 3.5.2.2). Catalysed by dihydropyrimidinase: Phum_PHUM513380.
(3) 3-Ureidopropionate <=> beta-Alanine. 3-Ureidopropionate + H2O <=> beta-Alanine + CO2 + Ammonia (R00905, EC 3.5.1.6). Catalysed by beta-ureidopropionase: Phum_PHUM200820.
(4) New starting compound: Thymine => (R)-5,6-Dihydrothymine. (R)-5,6-Dihydrothymine + NADP+ <=> Thymine + NADPH + H+ (R01415, EC 1.3.1.2). Catalysed by dihydropyrimidine dehydrogenase (NADP+): Phum_PHUM424200.
(5) (R)-5,6-Dihydrothymine => (R)-3-Ureidoisobutyrate. (R)-5,6-Dihydrothymine + H2O <=> (R)-3-Ureidoisobutyrate (R03055, EC 3.5.2.2). Catalysed by dihydropyrimidinase: Phum_PHUM513380.
(6) (R)-3-Ureidoisobutyrate => (R)-3-Amino-2-methylpropanoate. (R)-3-Ureidoisobutyrate + H2O <=> (R)-3-Amino-2-methylpropanoate + CO2 + Ammonia (R04666, EC 3.5.1.6). Catalysed by beta-ureidopropionase: Phum_PHUM200820.

Malonate semialdehyde pathway, propanoyl-CoA => acetyl-CoA (module M00013, partly present):
(1) Propanoyl-CoA <=> Propenoyl-CoA. Electron-transferring flavoprotein + Propanoyl-CoA <=> Reduced electron-transferring flavoprotein + Propenoyl-CoA (R04432, EC 1.3.8.1). Catalysed by butyryl-CoA dehydrogenase: Phum_PHUM510580. Alternatively: Propanoyl-CoA + Oxygen <=> Propenoyl-CoA + Hydrogen peroxide (R12356, EC 1.3.3.6). Catalysed by acyl-CoA oxidase: Phum_PHUM617660, Phum_PHUM320080, Phum_PHUM320090.
(2) Propenoyl-CoA <=> 3-Hydroxypropionyl-CoA. 3-Hydroxypropionyl-CoA <=> Propenoyl-CoA + H2O (R03045, EC 4.2.1.17). Catalysed by enoyl-CoA hydratase: Phum_PHUM328140; enoyl-CoA hydratase / long-chain 3-hydroxyacyl-CoA dehydrogenase: Phum_PHUM238600.
(3) 3-Hydroxypropionyl-CoA <=> 3-Hydroxypropanoate. 3-Hydroxypropanoate + CoA <=> 3-Hydroxypropionyl-CoA + H2O (R03158, EC 3.1.2.4). Catalysed by 3-hydroxyisobutyryl-CoA hydrolase: Phum_PHUM285470.
(4) 3-Hydroxypropanoate <=> 3-Oxopropanoate. Reaction R01608. No gene is listed for this step.
(5) 3-Oxopropanoate => Acetyl-CoA. 3-Oxopropanoate + CoA + NAD+ <=> Acetyl-CoA + CO2 + NADH + H+ (R00705, EC 1.2.1.18, 1.2.1.27). Catalysed by malonate-semialdehyde dehydrogenase (acetylating) / methylmalonate-semialdehyde dehydrogenase: Phum_PHUM229860. Alternatively: 3-Oxopropanoate + CoA + NADP+ <=> Acetyl-CoA + CO2 + NADPH + H+ (R00706, EC 1.2.1.18). Catalysed by malonate-semialdehyde dehydrogenase (acetylating) / methylmalonate-semialdehyde dehydrogenase: Phum_PHUM229860.

Further reactions:
* beta-Alanine <=> 3-Oxopropanoate. beta-Alanine + 2-Oxoglutarate <=> 3-Oxopropanoate + L-Glutamate (R00908, EC 2.6.1.19). Catalysed by 4-aminobutyrate aminotransferase / (S)-3-amino-2-methylpropionate transaminase: Phum_PHUM320310.
* Carnosine => beta-Alanine + L-Histidine. Carnosine + H2O <=> beta-Alanine + L-Histidine (R01166, EC 3.4.13.18). Catalysed by cytosolic nonspecific dipeptidase: Phum_PHUM537060.
* L-Aspartate => beta-Alanine. L-Aspartate <=> beta-Alanine + CO2 (R00489, EC 4.1.1.11, 4.1.1.15). Catalysed by glutamate decarboxylase: Phum_PHUM035540; sulfinoalanine decarboxylase / aspartate 1-decarboxylase: Phum_PHUM361020, Phum_PHUM157900.
* Malonyl-CoA => Acetyl-CoA. Malonyl-CoA <=> Acetyl-CoA + CO2 (R00233, EC 4.1.1.9). Catalysed by malonyl-CoA decarboxylase: Phum_PHUM479110.
* Spermine => Spermidine + 3-Aminopropanal. Spermine + Oxygen + H2O <=> Spermidine + 3-Aminopropanal + Hydrogen peroxide (R09076, EC 1.5.3.16). Catalysed by spermine oxidase: Phum_PHUM248850.
* 3-Aminopropanal => beta-Alanine. 3-Aminopropanal + NAD+ + H2O <=> beta-Alanine + NADH + H+ (R00904, EC 1.2.1.3). Catalysed by aldehyde dehydrogenase (NAD+): Phum_PHUM307790, Phum_PHUM222120; aldehyde dehydrogenase family 7 member A1: Phum_PHUM233600.
* 4-Aminobutyraldehyde => 4-Aminobutanoate. 4-Aminobutyraldehyde + NAD+ + H2O <=> 4-Aminobutanoate + NADH + H+ (R02549, EC 1.2.1.3). Catalysed by aldehyde dehydrogenase (NAD+): Phum_PHUM307790, Phum_PHUM222120; aldehyde dehydrogenase family 7 member A1: Phum_PHUM233600.

Modules complete in this genome:
* Pyrimidine degradation, uracil => beta-alanine, thymine => 3-aminoisobutanoate (M00046)
